Fatty acid metabolism in Medicago truncatula

Class: Lipid metabolism. Proteins placed by automatic annotation (unreviewed entries).

Member: long-chain-fatty-acid--CoA ligase (EC 6.2.1.3). Genes: MTR_1g086600 (G7ICU7), MTR_1g104810 (G7ID84), MTR_5g009350 (G7KAK9), MTR_5g009360 (G7KAL0), MTR_8g099420 (A0A072TUV3), MTR_4g068670 (A0A072UX04), MTR_1g034360 (A0A072VRL7)
  a long-chain fatty acid + ATP + CoA = a long-chain fatty acyl-CoA + AMP + diphosphate [RHEA:15421]
Other members. Genes: B7FJ59, B7FKY9, MTR_3g051220 (G7IXK5), MTR_3g090020 (G7J5N5), MTR_3g090100 (G7J653), MTR_4g087440 (G7JNN1), MTR_5g024130 (G7K175), I3S813, ACPD (Q4U601)
